Organism: Mitsuokella multacida DSM 20544. Proteins placed by automatic annotation (unreviewed entries).

Other members. Genes: MITSMUL_04201 (C9KLW7), MITSMUL_04266 (C9KM31)

Pathway: sucrose metabolism (glycan biosynthesis) in Mitsuokella multacida DSM 20544.
